Carbohydrates and related molecules in Paracoccus versutus DSM 582
Subsystem of EMBL GEMs Paracoccus versutus DSM 582, a genome-scale metabolic model of Paracoccus versutus DSM 582. It holds 9 reactions and 5 genes.
The model file names no subsystems; reactions are grouped by the subsystem or pathway that their identifiers have in BiGG, VMH, KEGG or MetaCyc, so a group may be only a fragment of its pathway.

1. Aldehyde dehydrogenase  propanal  NAD
   H2O + NAD+ + Propanal → 2 H+ + NADH + Propionate (n-C3:0)  (cytosol)
   Genes: WP_036759979.1

2. Aldehyde dehydrogenase  aminoacetaldehyde  NAD
   H2O + NAD+ + Aminoacetaldehyde → Glycine + H+ + NADH  (cytosol)
   Genes: WP_036759979.1

3. Aldehyde dehydrogenase  hexanal  NAD, EC 1.2.1.3, 1.2.1.36, 1.2.1.48
   H2O + NAD+ + Hexanal → 2 H+ + Hexanoate (n-C6:0) + NADH  (cytosol)
   Genes: WP_036759979.1

4. FORAMD, EC 3.5.1.49
   H2O + Formamide → Formate + Ammonium  (cytosol)
   Genes: WP_036758292.1

5. Glyoxalate carboligase, EC 4.1.1.47
   2 Glyoxylate + H+ → CO2 + 2 Hydroxy 3 oxopropanoate  (cytosol)

6. 2 hydroxy 3 oxopropionate reductase  NAD, EC 1.1.1, 1.1.1.60
   (R)-Glycerate + NAD+ ⇌ H+ + NADH + 2 Hydroxy 3 oxopropanoate  (cytosol)
   Genes: WP_036754690.1

7. Gluconokinase, EC 2.7.1.12
   ATP + D Gluconate → 6-Phospho-D-gluconate + ADP + H+  (cytosol)

8. B phosphoglucomutase, EC 5.4.2.6
   Beta D glucose 6 phosphate ⇌ Beta D Glucose 1 phosphate  (cytosol)
   Genes: WP_036757752.1

9. Tartrate decarboxylase, EC 4.1.1.73
   H+ + L-tartrate → CO2 + (R)-Glycerate  (cytosol)
   Genes: WP_052096122.1

Genes: WP_036759979.1, WP_036758292.1, WP_036754690.1, WP_036757752.1, WP_052096122.1